# Methane metabolism - Pseudozyma flocculosa
KEGG pathway pfp00680
Organism: Pseudozyma flocculosa (Eukaryotes > Fungi > Basidiomycetes > Ustilaginomycetes)
Derived from the reference map by orthology, which does not show that the pathway is active here.
Class: Metabolism > Energy metabolism

[Formaldehyde assimilation, xylulose monophosphate pathway (module M00344, complete in this genome)]
(1) Formaldehyde => Glycerone. D-Xylulose 5-phosphate + Formaldehyde <=> D-Glyceraldehyde 3-phosphate + Glycerone (R01440, EC 2.2.1.3). Catalysed by dihydroxyacetone synthase: PFL1_02180.
(2) Glycerone => Glycerone phosphate. ATP + Glycerone <=> ADP + Glycerone phosphate (R01011, EC 2.7.1.29). Catalysed by triose/dihydroxyacetone kinase / FAD-AMP lyase (cyclizing): PFL1_00034.
(3) Glycerone phosphate <=> D-Fructose 1,6-bisphosphate. D-Fructose 1,6-bisphosphate <=> Glycerone phosphate + D-Glyceraldehyde 3-phosphate (R01068, EC 4.1.2.13). Catalysed by fructose-bisphosphate aldolase, class II: PFL1_00055, PFL1_04466.
(4) D-Fructose 1,6-bisphosphate => D-Fructose 6-phosphate. D-Fructose 1,6-bisphosphate + H2O <=> D-Fructose 6-phosphate + Orthophosphate (R00762, EC 3.1.3.11). Catalysed by fructose-1,6-bisphosphatase I: PFL1_03975.

[Serine biosynthesis, glycerate-3P => serine (module M00020, partly present)]
(1) 3-Phospho-D-glycerate => 3-Phosphonooxypyruvate. 3-Phospho-D-glycerate + NAD+ <=> 3-Phosphonooxypyruvate + NADH + H+ (R01513, EC 1.1.1.95). Catalysed by D-3-phosphoglycerate dehydrogenase / 2-oxoglutarate reductase: PFL1_02311.
(2) 3-Phosphonooxypyruvate => O-Phospho-L-serine. O-Phospho-L-serine + 2-Oxoglutarate <=> 3-Phosphonooxypyruvate + L-Glutamate (R04173, EC 2.6.1.52). Catalysed by phosphoserine aminotransferase: PFL1_05177.
(3) O-Phospho-L-serine => L-Serine. Reaction R00582. No gene is listed for this step.

[Further reactions]
- Glycine => L-Serine. 5,10-Methylenetetrahydrofolate + Glycine + H2O <=> Tetrahydrofolate + L-Serine (R00945, EC 2.1.2.1). Catalysed by glycine hydroxymethyltransferase: PFL1_01040.
- L-Serine => Hydroxypyruvate. L-Serine + Glyoxylate <=> Hydroxypyruvate + Glycine (R00588, EC 2.6.1.45). Catalysed by alanine-glyoxylate transaminase / serine-glyoxylate transaminase / serine-pyruvate transaminase: PFL1_01917.
- 2-Phospho-D-glycerate <=> Phosphoenolpyruvate. 2-Phospho-D-glycerate <=> Phosphoenolpyruvate + H2O (R00658, EC 4.2.1.11). Catalysed by enolase 1/2/3: PFL1_06561.
- Acetate <=> Acetyl phosphate. ATP + Acetate <=> ADP + Acetyl phosphate (R00315, EC 2.7.2.1). Catalysed by acetate kinase: PFL1_02266.
- Acetate <=> Acetyl-CoA. ATP + Acetate + CoA <=> AMP + Diphosphate + Acetyl-CoA (R00235, EC 6.2.1.1). Catalysed by acetyl-CoA synthetase: PFL1_02905.
- D-Fructose 6-phosphate => D-Fructose 1,6-bisphosphate. ATP + D-Fructose 6-phosphate <=> ADP + D-Fructose 1,6-bisphosphate (R00756, EC 2.7.1.11). Catalysed by 6-phosphofructokinase 1: PFL1_05832.
- L-Serine => 5,10-Methylenetetrahydromethanopterin. L-Serine + 5,6,7,8-Tetrahydromethanopterin <=> 5,10-Methylenetetrahydromethanopterin + Glycine + H2O (R09099, EC 2.1.2.1). Catalysed by glycine hydroxymethyltransferase: PFL1_01040.
- 2-Phospho-D-glycerate <=> 3-Phospho-D-glycerate (R01518, EC 5.4.2.11). Catalysed by 2,3-bisphosphoglycerate-dependent phosphoglycerate mutase: PFL1_05347.
- Formate => CO2. Formate + NAD+ <=> H+ + CO2 + NADH (R00519, EC 1.17.1.9). Catalysed by formate dehydrogenase: PFL1_03104.
- S-(Hydroxymethyl)glutathione => S-Formylglutathione. S-(Hydroxymethyl)glutathione + NAD+ <=> S-Formylglutathione + NADH + H+ (R06983, EC 1.1.1.284). Catalysed by S-(hydroxymethyl)glutathione dehydrogenase / alcohol dehydrogenase: PFL1_06741.
- S-Formylglutathione => Formate. S-Formylglutathione + H2O <=> Formate + Glutathione (R00527, EC 3.1.2.12). Catalysed by S-formylglutathione hydrolase: PFL1_05749.

[Modules complete in this genome]
- Formaldehyde assimilation, xylulose monophosphate pathway (M00344)
